Organism: Heterocephalus glaber
Source: Rat Genome Database Pathway Ontology annotations
Evidence codes: ISO sequence orthology

Genes annotated directly: ISO from SMPDB (19):
- Gatm (glycine amidinotransferase)
- Ckb (creatine kinase B)
- Got1 (glutamic-oxaloacetic transaminase 1)
- Pycr2 (pyrroline-5-carboxylate reductase 2)
- Dao (D-amino acid oxidase)
- P4ha3 (prolyl 4-hydroxylase subunit alpha 3)
- Glud1 (glutamate dehydrogenase 1)
- Nos1 (nitric oxide synthase 1)
- Oat (ornithine aminotransferase)
- Slc25a15 (solute carrier family 25 member 15)
- Arg1 (arginase 1)
- Cps1 (carbamoyl-phosphate synthase 1)
- Rars2 (arginyl-tRNA synthetase 2, mitochondrial)
- Gamt (guanidinoacetate N-methyltransferase)
- Aldh4a1 (aldehyde dehydrogenase 4 family member A1)
- Otc (ornithine transcarbamylase)
- Eprs1 (glutamyl-prolyl-tRNA synthetase 1)
- Asl (argininosuccinate lyase)
- Ass1 (argininosuccinate synthase 1)

Pathway: guanidinoacetate methyltransferase deficiency pathway
An autosomal recessive condition resulting from alterations in creatine metabolism due to mutations in the GAMT gene.
Identifier: PW:0002215
Parent terms: is a movement disorder pathway
